Pyrimidine biosynthesis in Brasilonema sennae CENA114

Genome GCF_006968745.1 (Cyanobacteriota); 9 of 10 orthologous groups present.

- PyrB, Asparta (COG0540; Hte carbamoyltransferase, catalytic subunit): DP114_RS17920 (WP_169268703.1, 329 aa)
- AllB, Dihydroorotase (COG0044; EC 3.5.2.3): DP114_RS04595 (WP_171975560.1, 459 aa), DP114_RS16350 (WP_171976591.1, 440 aa), DP114_RS28760 (WP_171977757.1, 489 aa)
- PyrD, Dihydroorotate dehydrogenase (COG0167; EC 1.3.5.2): DP114_RS31950 (WP_169264064.1, 380 aa)
- PyrE, Orotate phosphoribosyltransferase (COG0461; EC 2.4.2.10): DP114_RS14305 (WP_171976409.1, 207 aa), DP114_RS28885 (WP_171978334.1, 479 aa)
- PyrF, Orotidine-5'-phosphate decarboxylase (COG0284; EC 4.1.1.23): DP114_RS03660 (WP_171975473.1, 239 aa), DP114_RS28885 (WP_171978334.1, 479 aa)
- Adk, Adenylate kinase (COG0563; EC 2.7.4.3): DP114_RS14690 (WP_169265243.1, 184 aa), DP114_RS28955 (WP_246162864.1, 229 aa)
- PyrH, Uridylate kinase (COG0528; EC 2.7.4.22): DP114_RS07205 (WP_171975784.1, 242 aa)
- Ndk, Nucleoside diphosphate kinase (COG0105; EC 2.7.4.6): DP114_RS00290 (WP_171975154.1, 149 aa)
- PyrG, CTP synthase (UTP-ammonia lyase) (COG0504; EC 6.3.4.2): DP114_RS15050 (WP_169262890.1, 545 aa)
Not found in this genome: PyrC (COG0418)
